# Flagellar assembly - Caulobacter sp. K31
KEGG pathway cak02040
Organism: Caulobacter sp. K31 (Prokaryotes > Bacteria > Alphaproteobacteria > Caulobacter)
Genes are placed on KEGG's reference pathway by orthology. The organism may not use every step.
Class: Cellular Processes > Cell motility

## Genes
Caul_1368: flagellar hook-basal body complex subunit FliE [K02408]
Caul_1012: flagellar M-ring protein FliF [K02409]
Caul_1013: flagellar motor switch protein FliG [K02410]
Caul_1014: flbE protein [K02411]
Caul_1023: ATPase, FliI/YscN family [K02412; EC 7.4.2.8]
Caul_1022: FliJ protein [K02413]
Caul_1008: flagellar hook-length control protein [K02414]
Caul_1433: flagellar basal body-associated protein FliL [K02415]
Caul_1434: flagellar motor switch protein FliM [K02416]
Caul_1015: flagellar motor switch protein FliN [K02417]
Caul_3160: surface presentation of antigens (SPOA) protein [K02417]
Caul_1365: fliO protein [K02418]
Caul_1364: flagellar biosynthetic protein FliP [K02419]
Caul_1382: flagellar biosynthetic protein FliQ [K02420]
Caul_1383: flagellar biosynthetic protein FliR [K02421]
Caul_1017: flagellar biosynthesis protein FlhA [K02400]
Caul_1384: flagellar biosynthetic protein FlhB [K02401]
Caul_1430: flagellar basal body P-ring formation protein FlgA [K02386]
Caul_1366: flagellar basal-body rod protein FlgB, putative [K02387]
Caul_1367: flagellar basal-body rod protein FlgC [K02388]
Caul_1009: flagellar hook capping protein [K02389]
Caul_1010: protein of unknown function DUF1078 domain protein [K02390]
Caul_1432: flagellar basal body rod protein [K02391]
Caul_1431: flagellar basal-body rod protein FlgG [K02392]
Caul_1429: flagellar L-ring protein [K02393]
Caul_3689: flagellar P-ring protein [K02394]
Caul_3690: chemotactic signal-response protein CheL [K02395]
Caul_1007: flagellar hook-associated protein FlgK [K02396]
Caul_1006: flagellin, putative [K02397]
Caul_2886: flagellin domain protein [K02406]
Caul_2887: flagellin domain protein [K02406]
Caul_3646: flagellin domain protein [K02406]
Caul_2884: flagellin domain protein [K02406]
Caul_0069: flagellin domain protein [K02406]
Caul_3254: flagellin domain protein [K02406]
Caul_0867: MotA/TolQ/ExbB proton channel [K02556]
Caul_3061: OmpA/MotB domain protein [K02557]
Caul_2908: extracellular solute-binding protein family 3 [K02424]
Caul_4265: RNA polymerase, sigma 70 subunit, RpoD [K03086]
Caul_4958: RNA polymerase, sigma 54 subunit, RpoN [K03092]
Caul_1016: two component, sigma54 specific, transcriptional regulator, Fis family [K10943]
